Organism: Anopheles aquasalis. Proteins placed by automatic annotation (unreviewed entries).

Sub-pathway: isocitrate from oxaloacetate
Step 1 of 2: citrate synthase (unknown stereospecificity) (EC 2.3.3.16); citrate (Si)-synthase (EC 2.3.3.1). Genes: T1E9V8
  oxaloacetate + acetyl-CoA + H2O = citrate + CoA + H(+) [RHEA:16845]
Step 2 of 2: aconitate hydratase (EC 4.2.1.3). Genes: T1DN98
  citrate = D-threo-isocitrate [RHEA:10336]

Sub-pathway: succinate from succinyl-CoA (ligase route)
Step 1 of 1: succinate--CoA ligase (ADP-forming) (EC 6.2.1.5); succinate--CoA ligase (GDP-forming) (EC 6.2.1.4). Genes: T1E7J0
  succinate + ATP + CoA = succinyl-CoA + ADP + phosphate [RHEA:17661]
  GTP + succinate + CoA = succinyl-CoA + GDP + phosphate [RHEA:22120]
Step 1 of 1: succinate--CoA ligase (GDP-forming) (EC 6.2.1.4). Genes: T1DQY9
  GTP + succinate + CoA = succinyl-CoA + GDP + phosphate [RHEA:22120]

Sub-pathway: fumarate from succinate (eukaryal route)
Step 1 of 1: succinate dehydrogenase (EC 1.3.5.1). Genes: T1DQM8
  a quinone + succinate = fumarate + a quinol [RHEA:40523]

Not placed at a step:
Other members. Genes: T1DR02, T1E7A0

Pathway: tricarboxylic acid cycle (carbohydrate metabolism) in Anopheles aquasalis.
